Mureine biosynthesis in Aminobacterium colombiense DSM 12261

Genome GCF_000025885.1 (Synergistota); 10 of 11 orthologous groups present.

- MurA, UDP-N-acetylglucosamine enolpyruvyl transferase (COG0766; EC 2.5.1.7): AMICO_RS04485 (WP_013048276.1, 435 aa)
- MurB, UDP-N-acetylmuramate dehydrogenase (COG0812; 1.3.1.98): AMICO_RS04185 (WP_013048220.1, 299 aa)
- MurC, UDP-N-acetylmuramate-alanine ligase (COG0773; EC 6.3.2.8): AMICO_RS04180 (WP_013048219.1, 471 aa)
- MurD, UDP-N-acetylmuramoylalanine-D-glutamate ligase (COG0771; EC 6.3.2.9): AMICO_RS04165 (WP_013048216.1, 457 aa)
- MurE, UDP-N-acetylmuramyl tripeptide synthase (COG0769; EC 6.3.2.13): AMICO_RS04150 (WP_013048213.1, 500 aa)
- MurF, UDP-N-acetylmuramyl pentapeptide synthase (COG0770; EC 6.3.2.10): AMICO_RS04155 (WP_013048214.1, 468 aa)
- Rfe, UDP-N-acetylmuramyl pentapeptide phosphotransferase/UDP-N-acetylglucosamine-1-phosphate transferase (COG0472; EC 2.7.8.13): AMICO_RS04160 (WP_013048215.1, 315 aa), AMICO_RS04495 (WP_052292837.1, 285 aa)
- MurG, UDP-N-acetylglucosamine:LPS N-acetylglucosamine transferase (COG0707; EC 2.4.1.227): AMICO_RS00255 (WP_013047466.1, 374 aa), AMICO_RS04175 (WP_013048218.1, 362 aa)
- DdlA, D-alanine-D-alanine ligase (COG1181; EC 6.3.2.4): AMICO_RS00905 (WP_013047600.1, 350 aa), AMICO_RS00910 (WP_013047601.1, 367 aa), AMICO_RS07490 (WP_169302816.1, 318 aa)
- Alr, Alanine racemase (COG0787; EC 5.1.1.1): AMICO_RS01030 (WP_013047624.1, 374 aa), AMICO_RS07085 (WP_013048769.1, 372 aa)
Not found in this genome: MurI (COG0796)
